Valine, leucine and isoleucine degradation - Pseudoalteromonas issachenkonii
KEGG pathway pia00280
Organism: Pseudoalteromonas issachenkonii (Prokaryotes > Bacteria > other Gammaproteobacteria > Pseudoalteromonas)
Genes are placed on KEGG's reference pathway by orthology. The organism may not use every step.
Only part of this genome's gene assignments is listed here.
Class: Metabolism > Amino acid metabolism

[Leucine degradation, leucine => acetoacetate + acetyl-CoA (module M00036, complete in this genome)]
1) L-Leucine <=> 4-Methyl-2-oxopentanoate. Reaction R01090.
2) 4-Methyl-2-oxopentanoate + Enzyme N6-(lipoyl)lysine => [Dihydrolipoyllysine-residue (2-methylpropanoyl)transferase] S-(3-methylbutanoyl)dihydrolipoyllysine. 4-Methyl-2-oxopentanoate + Thiamin diphosphate <=> 3-Methyl-1-hydroxybutyl-ThPP + CO2 (R07601, EC 1.2.4.4). Catalysed by 2-oxoisovalerate dehydrogenase E1 component subunit alpha: PI2015_1551; 2-oxoisovalerate dehydrogenase E1 component subunit beta: PI2015_1550. Then: 3-Methyl-1-hydroxybutyl-ThPP + Enzyme N6-(lipoyl)lysine <=> [Dihydrolipoyllysine-residue (2-methylpropanoyl)transferase] S-(3-methylbutanoyl)dihydrolipoyllysine + Thiamin diphosphate (R07602, EC 1.2.4.4). Catalysed by 2-oxoisovalerate dehydrogenase E1 component subunit alpha: PI2015_1551; 2-oxoisovalerate dehydrogenase E1 component subunit beta: PI2015_1550.
3) [Dihydrolipoyllysine-residue (2-methylpropanoyl)transferase] S-(3-methylbutanoyl)dihydrolipoyllysine => 3-Methylbutanoyl-CoA + Enzyme N6-(dihydrolipoyl)lysine. 3-Methylbutanoyl-CoA + Enzyme N6-(dihydrolipoyl)lysine <=> CoA + [Dihydrolipoyllysine-residue (2-methylpropanoyl)transferase] S-(3-methylbutanoyl)dihydrolipoyllysine (R04097, EC 2.3.1.168). Catalysed by 2-oxoisovalerate dehydrogenase E2 component (dihydrolipoyl transacylase): PI2015_1549.
4) Enzyme N6-(dihydrolipoyl)lysine => Enzyme N6-(lipoyl)lysine. Enzyme N6-(dihydrolipoyl)lysine + NAD+ <=> Enzyme N6-(lipoyl)lysine + NADH + H+ (R07618, EC 1.8.1.4). Catalysed by dihydrolipoyl dehydrogenase: PI2015_2243, PI2015_2640.
5) From the product of step 3: 3-Methylbutanoyl-CoA => 3-Methylcrotonyl-CoA. Reaction R04095.
6) 3-Methylcrotonyl-CoA => 3-Methylglutaconyl-CoA. Reaction R04138.
7) 3-Methylglutaconyl-CoA <=> (S)-3-Hydroxy-3-methylglutaryl-CoA. Reaction R02085.
8) (S)-3-Hydroxy-3-methylglutaryl-CoA => Acetoacetate. (S)-3-Hydroxy-3-methylglutaryl-CoA <=> Acetyl-CoA + Acetoacetate (R01360, EC 4.1.3.4). Catalysed by hydroxymethylglutaryl-CoA lyase: PI2015_1445.

[Further reactions]
- 3-Methyl-2-oxobutanoic acid + Thiamin diphosphate => 2-Methyl-1-hydroxypropyl-ThPP. 3-Methyl-2-oxobutanoic acid + Thiamin diphosphate <=> 2-Methyl-1-hydroxypropyl-ThPP + CO2 (R07599, EC 1.2.4.4). Catalysed by 2-oxoisovalerate dehydrogenase E1 component subunit alpha: PI2015_1551; 2-oxoisovalerate dehydrogenase E1 component subunit beta: PI2015_1550.
- 2-Methyl-1-hydroxypropyl-ThPP + Enzyme N6-(lipoyl)lysine <=> [Dihydrolipoyllysine-residue (2-methylpropanoyl)transferase] S-(2-methylpropanoyl)dihydrolipoyllysine + Thiamin diphosphate (R07600, EC 1.2.4.4). Catalysed by 2-oxoisovalerate dehydrogenase E1 component subunit alpha: PI2015_1551; 2-oxoisovalerate dehydrogenase E1 component subunit beta: PI2015_1550.
- (S)-3-Methyl-2-oxopentanoic acid + Thiamin diphosphate => 2-Methyl-1-hydroxybutyl-ThPP. (S)-3-Methyl-2-oxopentanoic acid + Thiamin diphosphate <=> 2-Methyl-1-hydroxybutyl-ThPP + CO2 (R07603, EC 1.2.4.4). Catalysed by 2-oxoisovalerate dehydrogenase E1 component subunit alpha: PI2015_1551; 2-oxoisovalerate dehydrogenase E1 component subunit beta: PI2015_1550.
- Enzyme N6-(lipoyl)lysine + 2-Methyl-1-hydroxybutyl-ThPP => [Dihydrolipoyllysine-residue (2-methylpropanoyl)transferase] S-(2-methylbutanoyl)dihydrolipoyllysine + Thiamin diphosphate. 2-Methyl-1-hydroxybutyl-ThPP + Enzyme N6-(lipoyl)lysine <=> [Dihydrolipoyllysine-residue (2-methylpropanoyl)transferase] S-(2-methylbutanoyl)dihydrolipoyllysine + Thiamin diphosphate (R07604, EC 1.2.4.4). Catalysed by 2-oxoisovalerate dehydrogenase E1 component subunit alpha: PI2015_1551; 2-oxoisovalerate dehydrogenase E1 component subunit beta: PI2015_1550.
- [Dihydrolipoyllysine-residue (2-methylpropanoyl)transferase] S-(2-methylbutanoyl)dihydrolipoyllysine => (S)-2-Methylbutanoyl-CoA + Enzyme N6-(dihydrolipoyl)lysine. (S)-2-Methylbutanoyl-CoA + Enzyme N6-(dihydrolipoyl)lysine <=> CoA + [Dihydrolipoyllysine-residue (2-methylpropanoyl)transferase] S-(2-methylbutanoyl)dihydrolipoyllysine (R03174, EC 2.3.1.168). Catalysed by 2-oxoisovalerate dehydrogenase E2 component (dihydrolipoyl transacylase): PI2015_1549.
- 2-Methylbut-2-enoyl-CoA => (2S,3S)-3-Hydroxy-2-methylbutanoyl-CoA. (2S,3S)-3-Hydroxy-2-methylbutanoyl-CoA <=> 2-Methylbut-2-enoyl-CoA + H2O (R04204, EC 4.2.1.17). Catalysed by 3-hydroxyacyl-CoA dehydrogenase / enoyl-CoA hydratase / 3-hydroxybutyryl-CoA epimerase: PI2015_1012.
- (2S,3S)-3-Hydroxy-2-methylbutanoyl-CoA <=> 2-Methylacetoacetyl-CoA. (2S,3S)-3-Hydroxy-2-methylbutanoyl-CoA + NAD+ <=> 2-Methylacetoacetyl-CoA + NADH + H+ (R04203, EC 1.1.1.35). Catalysed by 3-hydroxyacyl-CoA dehydrogenase / enoyl-CoA hydratase / 3-hydroxybutyryl-CoA epimerase: PI2015_1012.
- 2-Methylacetoacetyl-CoA => Propanoyl-CoA + Acetyl-CoA. Propanoyl-CoA + Acetyl-CoA <=> CoA + 2-Methylacetoacetyl-CoA (R00927, EC 2.3.1.16). Catalysed by acetyl-CoA acyltransferase: PI2015_1011.
- Acetyl-CoA <=> Acetoacetyl-CoA. 2 Acetyl-CoA <=> CoA + Acetoacetyl-CoA (R00238, EC 2.3.1.16, 2.3.1.9). Catalysed by acetyl-CoA C-acetyltransferase: PI2015_1451, PI2015_1516; acetyl-CoA acyltransferase: PI2015_1011.
- [Dihydrolipoyllysine-residue (2-methylpropanoyl)transferase] S-(2-methylpropanoyl)dihydrolipoyllysine => 2-Methylpropanoyl-CoA + Enzyme N6-(dihydrolipoyl)lysine. 2-Methylpropanoyl-CoA + Enzyme N6-(dihydrolipoyl)lysine <=> CoA + [Dihydrolipoyllysine-residue (2-methylpropanoyl)transferase] S-(2-methylpropanoyl)dihydrolipoyllysine (R02662, EC 2.3.1.168). Catalysed by 2-oxoisovalerate dehydrogenase E2 component (dihydrolipoyl transacylase): PI2015_1549.
- 2-Methylprop-2-enoyl-CoA => (S)-3-Hydroxyisobutyryl-CoA. 2-Methylprop-2-enoyl-CoA + H2O <=> (S)-3-Hydroxyisobutyryl-CoA (R04224, EC 4.2.1.17). Catalysed by 3-hydroxyacyl-CoA dehydrogenase / enoyl-CoA hydratase / 3-hydroxybutyryl-CoA epimerase: PI2015_1012.
- 3-Methylcrotonyl-CoA <=> 3-Hydroxyisovaleryl-CoA. 3-Hydroxyisovaleryl-CoA <=> 3-Methylcrotonyl-CoA + H2O (R04137, EC 4.2.1.17). Catalysed by 3-hydroxyacyl-CoA dehydrogenase / enoyl-CoA hydratase / 3-hydroxybutyryl-CoA epimerase: PI2015_1012.

[Modules complete in this genome]
- Leucine degradation, leucine => acetoacetate + acetyl-CoA (M00036)
